# Naphthalene degradation - Treponema parvum
KEGG pathway tpav00626
Organism: Treponema parvum (Prokaryotes > Bacteria > Spirochaetota > Treponema)
The steps and any description are KEGG's general ones. This genome's genes are matched to them by orthology.
Class: Metabolism > Xenobiotics biodegradation and metabolism

## Reactions
* 1-Hydroxymethylnaphthalene => 1-Naphthaldehyde. 1-Hydroxymethylnaphthalene + NAD+ <=> 1-Naphthaldehyde + NADH + H+ (R06917, EC 1.1.1.1). Catalysed by acetaldehyde dehydrogenase / alcohol dehydrogenase: adhE (HRQ91_02005).
* (2-Naphthyl)methanol => 2-Naphthaldehyde. (2-Naphthyl)methanol + NAD+ <=> 2-Naphthaldehyde + NADH + H+ (R06927, EC 1.1.1.1). Catalysed by acetaldehyde dehydrogenase / alcohol dehydrogenase: adhE.
